# Protein biosynthesis > organelle machinery > mitochondrial ribosome > large ribosomal subunit proteome > component mtRPL6

Organism: Avicennia marina
Source: MapMan bin assignment (PLAZA 5.0)

Genes assigned to this bin (1):
- MSTRG.23525

Identifier: 17.7.1.1.7
Parent bin: Protein biosynthesis > organelle machinery > mitochondrial ribosome > large ribosomal subunit proteome
